Cysteine biosynthesis in Aurantibacillus circumpalustris Swamp196

Genome GCF_029625215.1 (Bacteroidota); 1 of 8 orthologous groups present.

- CysK, Cysteine synthase (COG0031; EC 2.5.1.47): P2086_RS13900 (WP_317897349.1, 456 aa)
  O-acetyl-L-serine + hydrogen sulfide = L-cysteine + acetate
Not found in this genome: CysN (COG2895), MET3 (COG2046), CysC (COG0529), CysH (COG0175), CysJ (COG0369), CysI (COG0155), CysE (COG1045)
